One subsystem of EMBL GEMs Planococcus kocurii ATCC 43650, a genome-scale metabolic model of Planococcus kocurii ATCC 43650: 95 reactions and 62 genes.
The model file names no subsystems; reactions are grouped by the subsystem or pathway that their identifiers have in BiGG, VMH, KEGG or MetaCyc, so a group may be only a fragment of its pathway.

reaction | equation | compartment | EC | gene rule | PMID
2',3'-cyclic-nucleotide phosphodiesterase (UMP) (periplasm) | 2',3'-Cyclic UMP + H2O → 3'-UMP + H+ | periplasm | 3.1.4.16 | WP_058384522.1 | -
3'-nucleotidase (UMP) (periplasm) | 3'-UMP + H2O → Phosphate + Uridine | periplasm | 3.1.3.6 | WP_058384522.1 | -
2',3'-cyclic-nucleotide phosphodiesterase (CMP) (periplasm) | 2',3'-Cyclic CMP + H2O → 3'-cmp + H+ | periplasm | 3.1.4.16 | WP_058384522.1 | -
3'-nucleotidase (CMP) (periplasm) | 3'-cmp + H2O → Cytidine + Phosphate | periplasm | 3.1.3.6 | WP_058384522.1 | -
2',3'-cyclic-nucleotide phosphodiesterase (AMP) (periplasm) | 2',3'-Cyclic AMP + H2O → 3'-AMP + H+ | periplasm | 3.1.4.16 | WP_058384522.1 | -
3'-nucleotidase (AMP) (periplasm) | 3'-AMP + H2O → Adenosine + Phosphate | periplasm | 3.1.3.6 | WP_058384522.1 | -
2',3'-cyclic-nucleotide phosphodiesterase (GMP) (periplasm) | 2',3'-Cyclic GMP + H2O → 3'-GMP + H+ | periplasm | 3.1.4.16 | WP_058384522.1 | -
3'-nucleotidase (GMP) (periplasm) | 3'-GMP + H2O → Guanosine + Phosphate | periplasm | 3.1.3.6 | WP_058384522.1 | -
Adenylate kinase | AMP + ATP ⇌ 2 ADP | cytosol | 2.7.4.3 | WP_058386715.1 | -
Adenylate cyclase | ATP → CAMP + Diphosphate | cytosol | 4.6.1.1 | WP_058386688.1 | -
3',5'-cyclic-nucleotide phosphodiesterase | CAMP + H2O → AMP + H+ | cytosol | 3.1.4.53 | WP_058383974.1 | -
ADPribose diphosphatase | ADPribose + H2O → AMP + 2 H+ + Alpha-D-Ribose 5-phosphate | cytosol | 3.6.1.13 | WP_058384126.1 or WP_058385004.1 or WP_058385124.1 or WP_058385125.1 or WP_058385447.1 or WP_058386128.1 | -
ATP amine hydrolysis (spontaneous) | ATP + H+ + H2O → ITP + Ammonium | cytosol | 3.5.4.18 | none (spontaneous) | -
Nucleoside-triphosphatase (ITP) | H2O + ITP → H+ + IDP + Phosphate | cytosol | 3.6.1.5 | WP_058384911.1 or WP_058385969.1 | -
Nucleoside triphosphate pyrophosphorylase (itp) | H2O + ITP → H+ + IMP + Diphosphate | cytosol | 3.6.1.8 | WP_058385671.1 or WP_058386779.1 | -
Cytosine deaminase | Cytosine + H+ + H2O → Ammonium + Uracil | cytosol | 3.5.4.1 | WP_058383913.1 or WP_058383923.1 | -
Deoxyuridine phosphorylase | Deoxyuridine + Phosphate ⇌ 2-Deoxy-D-ribose 1-phosphate + Uracil | cytosol | 2.4.2.4 | WP_058385007.1 | -
Purine-nucleoside phosphorylase (Deoxyadenosine) | Deoxyadenosine + Phosphate ⇌ 2-Deoxy-D-ribose 1-phosphate + Adenine | cytosol | 2.4.2.1 | WP_058385239.1 | -
Purine-nucleoside phosphorylase (Deoxyguanosine) | Deoxyguanosine + Phosphate ⇌ 2-Deoxy-D-ribose 1-phosphate + Guanine | cytosol | 2.4.2.4 | WP_058385239.1 | -
Purine-nucleoside phosphorylase (Deoxyinosine) | Deoxyinosine + Phosphate ⇌ 2-Deoxy-D-ribose 1-phosphate + Hypoxanthine | cytosol | 2.4.2.4 | WP_058385239.1 | -
Thymidine phosphorylase | Phosphate + Thymidine ⇌ 2-Deoxy-D-ribose 1-phosphate + Thymine | cytosol | 2.4.2.4 | WP_058385007.1 | -
Hypoxanthine phosphoribosyltransferase (Hypoxanthine) | Hypoxanthine + 5-Phospho-alpha-D-ribose 1-diphosphate → IMP + Diphosphate | cytosol | 2.4.2.8 | WP_058386771.1 | -
Purine-nucleoside phosphorylase (Inosine) | Inosine + Phosphate ⇌ Hypoxanthine + Alpha-D-Ribose 1-phosphate | cytosol | 2.4.2.15 | WP_058385239.1 | -
Purine-nucleoside phosphorylase (Adenosine) | Adenosine + Phosphate ⇌ Adenine + Alpha-D-Ribose 1-phosphate | cytosol | 2.4.2.1 | WP_058385239.1 | -
Adenine deaminase | Adenine + H+ + H2O → Hypoxanthine + Ammonium | cytosol | 3.5.4.2 | WP_058386052.1 | -
Adenine phosphoribosyltransferase | Adenine + 5-Phospho-alpha-D-ribose 1-diphosphate → AMP + Diphosphate | cytosol | 2.4.2.8 | WP_058385613.1 | -
Purine-nucleoside phosphorylase (Guanosine) | Guanosine + Phosphate ⇌ Guanine + Alpha-D-Ribose 1-phosphate | cytosol | 2.4.2.15 | WP_058385239.1 | -
Guanine deaminase | Guanine + H+ + H2O → Ammonium + Xanthine | cytosol | 3.5.4.3 | WP_058384100.1 | -
Purine-nucleoside phosphorylase (Xanthosine) | Phosphate + Xanthosine ⇌ Alpha-D-Ribose 1-phosphate + Xanthine | cytosol | 2.4.2.1 | WP_058385239.1 | -
Pyrimidine-nucleoside phosphorylase (uracil) | Phosphate + Uridine ⇌ Alpha-D-Ribose 1-phosphate + Uracil | cytosol | 2.4.2.3 | WP_058385007.1 | -
Uracil phosphoribosyltransferase | 5-Phospho-alpha-D-ribose 1-diphosphate + Uracil → Diphosphate + UMP | cytosol | 2.4.2.9 | WP_058384461.1 or WP_058384885.1 | -
5'-nucleotidase (UMP) | H2O + UMP → Phosphate + Uridine | cytosol | 3.1.3.5 | WP_058384286.1 or WP_058384522.1 | -
Uridine kinase  ATPUridine | ATP + Uridine → ADP + H+ + UMP | cytosol | 2.7.1.48 | WP_058385594.1 or WP_082707521.1 | -
UMP kinase | ATP + UMP ⇌ ADP + UDP | cytosol | 2.7.4.4 | WP_058384943.1 or WP_058386877.1 | -
Uridine kinase (GTP:Uridine) | GTP + Uridine → GDP + H+ + UMP | cytosol | 2.7.1.48 | WP_058385413.1 or WP_058385594.1 or WP_082707521.1 | -
Xanthine phosphoribosyltransferase | 5-Phospho-alpha-D-ribose 1-diphosphate + Xanthine → Diphosphate + Xanthosine 5'-phosphate | cytosol | 2.4.2.8 | WP_058386567.1 | -
5'-nucleotidase (XMP) | H2O + Xanthosine 5'-phosphate → Phosphate + Xanthosine | cytosol | 3.1.3.5 | WP_058384522.1 | -
Guanine phosphoribosyltransferase | Guanine + 5-Phospho-alpha-D-ribose 1-diphosphate → GMP + Diphosphate | cytosol | 2.4.2.8 | WP_058385613.1 or WP_058386771.1 | -
Guanylate kinase (GMP:ATP) | ATP + GMP ⇌ ADP + GDP | cytosol | 2.7.4.8 | WP_058384902.1 | -
5'-nucleotidase (GMP) | GMP + H2O → Guanosine + Phosphate | cytosol | 3.1.3.5 | WP_058384522.1 | -
Cytidylate kinase (CMP) | ATP + CMP ⇌ ADP + CDP | cytosol | 2.7.4.25 | WP_058386877.1 | -
Nucleoside-diphosphate kinase (ATP:CDP) | ATP + CDP ⇌ ADP + CTP | cytosol | 2.7.4.6 | WP_058385041.1 | -
Nucleoside-triphosphatase (CTP) | CTP + H2O → CDP + H+ + Phosphate | cytosol | 3.6.1.5 | WP_058384911.1 or WP_058385969.1 | -
Ribonucleoside-diphosphate reductase (CDP) | CDP + Reduced thioredoxin → DCDP + H2O + Oxidized thioredoxin | cytosol | 1.17.4.1 | WP_058385507.1 or WP_058385681.1 or (WP_058384020.1 and WP_082707524.1) | -
Cytidylate kinase (dCMP) | ATP + DCMP ⇌ ADP + DCDP | cytosol | 2.7.4.25 | WP_058386877.1 | -
Nucleoside-diphosphate kinase (ATP:dCDP) | ATP + DCDP ⇌ ADP + DCTP | cytosol | 2.7.4.6 | WP_058385041.1 | -
Nucleoside triphosphate pyrophosphorylase (dctp) | DCTP + H2O → DCMP + H+ + Diphosphate | cytosol | 3.6.1.65 | WP_058385447.1 or WP_058385448.1 or WP_058386779.1 | -
5'-nucleotidase (dCMP) | DCMP + H2O → Deoxycytidine + Phosphate | cytosol | 3.1.3.89 | WP_058384309.1 or WP_058384522.1 | -
Deoxycytidine deaminase | Deoxycytidine + H+ + H2O → Deoxyuridine + Ammonium | cytosol | 3.5.4.5 | WP_058385560.1 | -
Deoxyuridine kinase (ATP:Deoxyuridine) | ATP + Deoxyuridine → ADP + DUMP + H+ | cytosol | 2.7.1.21 | WP_058384452.1 | -
5'-nucleotidase (dUMP) | DUMP + H2O → Deoxyuridine + Phosphate | cytosol | 3.1.3.89 | WP_058384286.1 or WP_058384309.1 or WP_058384522.1 | -
Thymidylate synthase | DUMP + 5,10-Methylenetetrahydrofolate → 7,8-Dihydrofolate + DTMP | cytosol | 2.1.1.45 | WP_058385230.1 or WP_058385476.1 | -
DTMP kinase | ATP + DTMP ⇌ ADP + DTDP | cytosol | 2.7.4.9 | WP_058386801.1 | -
Nucleoside-diphosphate kinase (ATP:dTDP) | ATP + DTDP ⇌ ADP + DTTP | cytosol | 2.7.4.6 | WP_058385041.1 | -
Nucleoside triphosphate pyrophosphorylase (dttp) | DTTP + H2O → DTMP + H+ + Diphosphate | cytosol | 3.6.1.19 | WP_058386779.1 | -
5'-nucleotidase (dTMP) | DTMP + H2O → Phosphate + Thymidine | cytosol | 3.1.3.89 | WP_058384286.1 or WP_058384309.1 or WP_058384522.1 | -
Thymidine kinase (ATP:thymidine) | ATP + Thymidine → ADP + DTMP + H+ | cytosol | 2.7.1.21 | WP_058384452.1 | -
Uridylate kinase (dUMP) | ATP + DUMP ⇌ ADP + DUDP | cytosol | 2.7.4.9 | WP_058384943.1 or WP_058386801.1 or WP_058386877.1 | -
Nucleoside-diphosphate kinase (ATP:dUDP) | ATP + DUDP ⇌ ADP + DUTP | cytosol | 2.7.4.6 | WP_058385041.1 | -
Nucleoside triphosphate pyrophosphorylase (ctp) | CTP + H2O → CMP + H+ + Diphosphate | cytosol | 3.6.1.8 | WP_058385447.1 or WP_058385448.1 or WP_058386779.1 | -
Ribonucleoside triphosphate reductase  CTP | CTP + Reduced thioredoxin → DCTP + H2O + Oxidized thioredoxin | cytosol | 1.17.4.2 | WP_058385775.1 or WP_058385887.1 | -
Diguanylate cyclase | 2 GTP → 2 Diphosphate + Cyclic diguanosine monophosphate | cytosol | - | WP_058383926.1 or WP_058384105.1 or WP_058384769.1 or WP_058385343.1 or WP_058385422.1 or WP_058385653.1 or WP_058386113.1 or WP_058386208.1 or WP_058386692.1 or WP_058386824.1 or WP_058386964.1 or WP_082707522.1 or WP_082707587.1 | -
GTP amine hydrolysis (spontaneous) | GTP + H+ + H2O → Ammonium + XTP | cytosol | - | none (spontaneous) | -
Nucleoside triphosphate pyrophosphorylase (xtp) | H2O + XTP → H+ + Diphosphate + Xanthosine 5'-phosphate | cytosol | 3.6.1.66 | WP_058385671.1 | -
Linear diguanylate phosphodiesterase | H2O + 5-Phosphoguanylyl(3->5)guanosine → 2 GMP + H+ | cytosol | - | - | -
Nucleoside-diphosphate kinase (ATP:GDP) | ATP + GDP ⇌ ADP + GTP | cytosol | 2.7.4.6 | WP_058385041.1 | -
Nucleoside-diphosphate kinase (ATP:UDP) | ATP + UDP ⇌ ADP + UTP | cytosol | 2.7.4.6 | WP_058385041.1 | -
Nucleoside triphosphate pyrophosphorylase (utp) | H2O + UTP → H+ + Diphosphate + UMP | cytosol | 3.6.1.8 | WP_058386779.1 | -
Ribonucleoside triphosphate reductase  UTP | Reduced thioredoxin + UTP → DUTP + H2O + Oxidized thioredoxin | cytosol | 1.17.4.2 | WP_058385775.1 or WP_058385887.1 | -
Nicotinate-nucleotide adenylyltransferase | ATP + H+ + Nicotinate D-ribonucleotide ⇌ Deamino-NAD+ + Diphosphate | cytosol | 2.7.7.18 | WP_058385584.1 | -
5'-nucleotidase (CMP) | CMP + H2O → Cytidine + Phosphate | cytosol | 3.1.3.91 | WP_058384522.1 | -
Cytidine deaminase | Cytidine + H+ + H2O → Ammonium + Uridine | cytosol | 3.5.4.5 | WP_058385560.1 | -
ATP:cytidine 5'-phosphotransferase | ATP + Cytidine → ADP + CMP + H+ | cytosol | 2.7.1.48 | WP_058385594.1 or WP_082707521.1 | -
Cytidine kinase (GTP) | Cytidine + GTP → CMP + GDP + H+ | cytosol | 2.7.1.48 | WP_058385413.1 or WP_058385594.1 or WP_082707521.1 | -
5'-nucleotidase (AMP) | AMP + H2O → Adenosine + Phosphate | cytosol | 3.1.3.5 | WP_058384522.1 | -
Adenosine kinase | Adenosine + ATP → ADP + AMP + H+ | cytosol | 2.7.1.74 | WP_058383834.1 | -
Nucleoside-triphosphatase (GTP) | GTP + H2O → GDP + H+ + Phosphate | cytosol | 3.6.5.6 | WP_058384911.1 or WP_058385969.1 | -
Nucleoside triphosphate pyrophosphorylase (gtp) | GTP + H2O → GMP + H+ + Diphosphate | cytosol | 3.6.1.8 | WP_058385447.1 or WP_058386779.1 | -
Nucleoside triphosphate pyrophosphorylase (atp) | ATP + H2O → AMP + H+ + Diphosphate | cytosol | 3.6.1.8 | WP_058386779.1 | -
Ribonucleoside-diphosphate reductase (ADP) | ADP + Reduced thioredoxin → DADP + H2O + Oxidized thioredoxin | cytosol | 1.17.4.1 | WP_058385507.1 or WP_058385681.1 or (WP_058384020.1 and WP_082707524.1) | -
Deoxyadenylate kinase | ATP + DAMP ⇌ ADP + DADP | cytosol | 2.7.4.3 | WP_058385060.1 or WP_058386715.1 | -
Nucleoside-diphosphate kinase (ATP:dADP) | ATP + DADP ⇌ ADP + DATP | cytosol | 2.7.4.6 | WP_058385041.1 | -
DATP amine hydrolysis (spontaneous) | DATP + H+ + H2O → DITP + Ammonium | cytosol | - | none (spontaneous) | -
Nucleoside triphosphate pyrophosphorylase (ditp) | DITP + H2O → DIMP + H+ + Diphosphate | cytosol | 3.6.1.66 | WP_058385671.1 or WP_058386779.1 | -
5'-nucleotidase (dIMP) | DIMP + H2O → Deoxyinosine + Phosphate | cytosol | - | WP_058384309.1 | -
Nucleoside triphosphate pyrophosphorylase (datp) | DATP + H2O → DAMP + H+ + Diphosphate | cytosol | 3.6.1.19 | WP_058386779.1 | -
5'-nucleotidase (dAMP) | DAMP + H2O → Deoxyadenosine + Phosphate | cytosol | 3.1.3.89 | WP_058384309.1 or WP_058384522.1 | -
Ribonucleoside-diphosphate reductase (GDP) | GDP + Reduced thioredoxin → DGDP + H2O + Oxidized thioredoxin | cytosol | 1.17.4.1 | WP_058385507.1 or WP_058385681.1 or (WP_058384020.1 and WP_082707524.1) | -
Deoxyguanylate kinase (dGMP:ATP) | ATP + DGMP ⇌ ADP + DGDP | cytosol | 2.7.4.8 | WP_058384902.1 | -
Nucleoside-diphosphate kinase (ATP:dGDP) | ATP + DGDP ⇌ ADP + DGTP | cytosol | 2.7.4.6 | WP_058385041.1 | -
Nucleoside triphosphate pyrophosphorylase (dgtp) | DGTP + H2O → DGMP + H+ + Diphosphate | cytosol | 3.6.1.19 | WP_058385447.1 or WP_058386779.1 | -
5'-nucleotidase (dGMP) | DGMP + H2O → Deoxyguanosine + Phosphate | cytosol | 3.1.3.89 | WP_058384309.1 or WP_058384522.1 | -
Ribonucleoside-diphosphate reductase (UDP) | Reduced thioredoxin + UDP → DUDP + H2O + Oxidized thioredoxin | cytosol | 1.17.4.1 | WP_058385507.1 or WP_058385681.1 or (WP_058384020.1 and WP_082707524.1) | -
Ribonucleoside triphosphate reductase  ATP | ATP + Reduced thioredoxin → DATP + H2O + Oxidized thioredoxin | cytosol | 1.17.4.2 | WP_058385775.1 or WP_058385887.1 | -
Ribonucleoside triphosphate reductase  GTP | GTP + Reduced thioredoxin → DGTP + H2O + Oxidized thioredoxin | cytosol | 1.17.4.2 | WP_058385775.1 or WP_058385887.1 | -

Genes: WP_058384522.1, WP_058386052.1, WP_058386715.1, WP_058386688.1, WP_058383834.1, WP_058384126.1, WP_058385004.1, WP_058385124.1, WP_058385125.1, WP_058385447.1, WP_058386128.1, WP_058385613.1, WP_058383913.1, WP_058383923.1, WP_058385560.1, WP_058385594.1, WP_082707521.1, WP_058385413.1, WP_058386877.1, WP_058385060.1, WP_058384902.1, WP_058383926.1, WP_058384105.1, WP_058384769.1, WP_058385343.1, WP_058385422.1, WP_058385653.1, WP_058386113.1, WP_058386208.1, WP_058386692.1, WP_058386824.1, WP_058386964.1, WP_082707522.1, WP_082707587.1, WP_058386801.1, WP_058384452.1, WP_058385007.1, WP_058384100.1, WP_058386771.1, WP_058385041.1, WP_058385584.1, WP_058384286.1, WP_058384309.1, WP_058384911.1, WP_058385969.1, WP_058386779.1, WP_058385671.1, WP_058385448.1, WP_058383974.1, WP_058385239.1, WP_058385507.1, WP_058385681.1, WP_058384020.1, WP_082707524.1, WP_058385775.1, WP_058385887.1, WP_058385230.1, WP_058385476.1, WP_058384943.1, WP_058384461.1, WP_058384885.1, WP_058386567.1

Subsystem: Nucleotide Salvage Pathway